451644.16 (emmamglass/ProbioticsAndWomensHealth): Fructose and mannose metabolism
Organism: Mycolicibacterium senegalense
17 reactions and 26 genes.
The model file names no subsystems; reactions are grouped by the subsystem or pathway that their identifiers have in BiGG, VMH, KEGG or MetaCyc, so a group may be only a fragment of its pathway.
The model names genes by KEGG entries, such as myv:G155_12060. These are probably homologs, not this organism's own genes.

- Sorbitol + NAD ⇌ D-Fructose + NADH + H+ in the cytosol. D-Glucitol:NAD+ 2-oxidoreductase (EC 1.1.1.124, 1.1.1.138, 1.1.1.14), encoded by myv:G155_12060 or mva:Mvan_5590.
- ATP + D-Fructose ⇌ ADP + H+ + 6-O-phosphonato-beta-D-fructofuranose in the cytosol. ATP:D-fructose 6-phosphotransferase (EC 2.7.1.1, 2.7.1.4), encoded by myv:G155_06640 or micg:GJV80_01630.
- D-mannose-6-phosphate ⇌ 6-O-phosphonato-beta-D-fructofuranose in the cytosol. D-mannose-6-phosphate aldose-ketose-isomerase (EC 5.3.1.8), encoded by mft:XA26_18730 or cch:Cag_0518 or psuu:Psuf_023610.
- PPi + 6-O-phosphonato-beta-D-fructofuranose ⇌ Phosphate + H+ + 1,6-di-O-phosphonato-beta-D-fructofuranose in the cytosol. Diphosphate:Beta-D-Fructose-6-Phosphate 1-Phosphotransferase (EC 2.7.1.90), encoded by myv:G155_11355.
- D-Fructose + Protein N-pros-phosphohistidine ⇌ D-fructose-1-phosphate + Protein histidine in the cytosol. Protein-N(pai)-phosphohistidine:sugar N(pai)-phosphotransferase (EC 2.7.1.69), encoded by myv:G155_00330.
- D-fructose-1-phosphate ⇌ Glycerone-phosphate + D-Glyceraldehyde in the cytosol. D-Fructose 1-phosphate D-glyceraldehyde-3-phosphate-lyase (EC 4.1.2.13), encoded by myv:G155_03790 or myv:G155_16030.
- L-Fuculose1-phosphate ⇌ L-Lactaldehyde + Glycerone-phosphate in the cytosol. L-Fuculose-1-Phosphate Lactaldehyde-Lyase (EC 4.1.2.17), encoded by halc:EY643_13550 or myv:G155_09780.
- ATP + D-Glyceraldehyde ⇌ ADP + H+ + Glyceraldehyde3-phosphate in the cytosol. ATP:D-glyceraldehyde 3-phosphotransferase (EC 2.7.1.28), encoded by sna:Snas_4072.
- ATP + D-fructose-1-phosphate ⇌ ADP + H+ + D-fructose-1,6-bisphosphate in the cytosol. Fructose-1-Phosphate Kinase (EC 2.7.1.56), encoded by myv:G155_00335.
- D-Mannitol + Protein N-pros-phosphohistidine ⇌ 1-O-phosphonato-D-mannitol + Protein histidine in the cytosol. Protein-N(pai)-phosphohistidine:sugar N(pai)-phosphotransferase (EC 2.7.1.69), encoded by mdu:MDUV_46570 or dat:HRM2_08670.
- beta-D-Mannose + Protein N-pros-phosphohistidine ⇌ D-mannose-6-phosphate + Protein histidine in the cytosol. Protein-N(pai)-phosphohistidine:sugar N(pai)-phosphotransferase (EC 2.7.1.69), encoded by lzh:D1B17_12095.
- D-Mannose1-phosphate ⇌ D-mannose-6-phosphate in the cytosol. D-Mannose 6-phosphate 1,6-phosphomutase (EC 5.4.2.8), encoded by mft:XA26_18710 or myv:G155_08855.
- Levan + H2O ⇌ D-Fructose in the cytosol. beta-D-Fructan fructohydrolase (EC 3.2.1.80), encoded by marf:CJ739_2575.
- D-Allose 6-phosphate ⇌ Allulose 6-phosphate in the cytosol. D-Allose-6-Phosphate Aldose-Ketose-Isomerase (EC 5.3.1.-), encoded by myv:G155_19775 or myn:MyAD_03460.
- GTP + D-Mannose1-phosphate → PPi + GDP-mannose in the cytosol. Mannose-1-Phosphate Guanylyltransferase (EC 2.7.7.13), encoded by myv:G155_09315 or cch:Cag_0518.
- GDP-mannose → GDP-4-dehydro-D-rhamnose + H2O in the cytosol. GDP-D-mannose 4,6-dehydratase (EC 4.2.1.47), encoded by gom:D7316_04700.
- NADPH + H+ + GDP-4-dehydro-D-rhamnose ⇌ GDP-L-fucose + NADP in the cytosol. GDP-L-fucose synthase (EC 1.1.1.271), encoded by rop:ROP_pKNR-00790.

Genes: myv:G155_12060, mva:Mvan_5590, mdu:MDUV_46570, dat:HRM2_08670, gom:D7316_04700, myv:G155_06640, micg:GJV80_01630, mft:XA26_18710, myv:G155_08855, myv:G155_03790, myv:G155_16030, sna:Snas_4072, halc:EY643_13550, myv:G155_09780, mft:XA26_18730, cch:Cag_0518, psuu:Psuf_023610, myv:G155_11355, myv:G155_00330, myv:G155_19775, myn:MyAD_03460, marf:CJ739_2575, lzh:D1B17_12095, myv:G155_09315, rop:ROP_pKNR-00790, myv:G155_00335